Organism: Populus trichocarpa
Source: MapMan bin assignment (PLAZA 5.0)

Subunit alpha (1):
- LOC127904140 (ATP synthase subunit alpha, chloroplastic)

Subunit beta (1):
- LOC127904141 (ATP synthase subunit beta, chloroplastic)

Subunit gamma (2):
- LOC112325759 (ATP synthase gamma chain, chloroplastic)
- LOC7485426 (ATP synthase gamma chain, chloroplastic)

Subunit delta (2):
LOC18104499, LOC7467447

Subunit epsilon (1):
atpE

MapMan bin: Photosynthesis > photophosphorylation > ATP synthase complex > peripheral CF1 subcomplex
Identifier: 1.1.9.2
Parent bin: Photosynthesis > photophosphorylation > ATP synthase complex
Child terms with annotated genes: Photosynthesis > photophosphorylation > ATP synthase complex > peripheral CF1 subcomplex > subunit alpha (1); Photosynthesis > photophosphorylation > ATP synthase complex > peripheral CF1 subcomplex > subunit beta (1); Photosynthesis > photophosphorylation > ATP synthase complex > peripheral CF1 subcomplex > subunit gamma (2); Photosynthesis > photophosphorylation > ATP synthase complex > peripheral CF1 subcomplex > subunit delta (2); Photosynthesis > photophosphorylation > ATP synthase complex > peripheral CF1 subcomplex > subunit epsilon (1)
